WALNUT_00014274 targets (part 2 of 2)
Juglans regia, PlantRegMap

Method: promoter scan with the factor's binding motif, no further support

Genes with the motif in their promoter, continued:
WALNUT_00015085, WALNUT_00015096, WALNUT_00015098, WALNUT_00015107, WALNUT_00015131, WALNUT_00015143, WALNUT_00015158, WALNUT_00015168, WALNUT_00015184, WALNUT_00015198, WALNUT_00015201, WALNUT_00015206, WALNUT_00015210, WALNUT_00015240, WALNUT_00015248, WALNUT_00015261, WALNUT_00015278, WALNUT_00015286, WALNUT_00015290, WALNUT_00015291, WALNUT_00015292, WALNUT_00015299, WALNUT_00015305, WALNUT_00015307, WALNUT_00015311,
WALNUT_00015312, WALNUT_00015318, WALNUT_00015348, WALNUT_00015378, WALNUT_00015380, WALNUT_00015382, WALNUT_00015384, WALNUT_00015415, WALNUT_00015423, WALNUT_00015427, WALNUT_00015432, WALNUT_00015446, WALNUT_00015448, WALNUT_00015488, WALNUT_00015491, WALNUT_00015503, WALNUT_00015525, WALNUT_00015534, WALNUT_00015537, WALNUT_00015545, WALNUT_00015626, WALNUT_00015628, WALNUT_00015634, WALNUT_00015641, WALNUT_00015647,
WALNUT_00015648, WALNUT_00015688, WALNUT_00015693, WALNUT_00015694, WALNUT_00015722, WALNUT_00015723, WALNUT_00015737, WALNUT_00015741, WALNUT_00015744, WALNUT_00015749, WALNUT_00015762, WALNUT_00015769, WALNUT_00015779, WALNUT_00015784, WALNUT_00015788, WALNUT_00015806, WALNUT_00015820, WALNUT_00015821, WALNUT_00015843, WALNUT_00015844, WALNUT_00015845, WALNUT_00015859, WALNUT_00015862, WALNUT_00015864, WALNUT_00015885,
WALNUT_00015888, WALNUT_00015893, WALNUT_00015898, WALNUT_00015951, WALNUT_00015963, WALNUT_00015965, WALNUT_00015972, WALNUT_00015985, WALNUT_00016016, WALNUT_00016019, WALNUT_00016021, WALNUT_00016022, WALNUT_00016028, WALNUT_00016030, WALNUT_00016034, WALNUT_00016039, WALNUT_00016041, WALNUT_00016056, WALNUT_00016090, WALNUT_00016104, WALNUT_00016107, WALNUT_00016129, WALNUT_00016145, WALNUT_00016175, WALNUT_00016232,
WALNUT_00016233, WALNUT_00016241, WALNUT_00016254, WALNUT_00016263, WALNUT_00016268, WALNUT_00016280, WALNUT_00016281, WALNUT_00016283, WALNUT_00016284, WALNUT_00016288, WALNUT_00016316, WALNUT_00016317, WALNUT_00016318, WALNUT_00016320, WALNUT_00016321, WALNUT_00016337, WALNUT_00016341, WALNUT_00016343, WALNUT_00016353, WALNUT_00016419, WALNUT_00016423, WALNUT_00016427, WALNUT_00016434, WALNUT_00016439, WALNUT_00016440,
WALNUT_00016441, WALNUT_00016443, WALNUT_00016451, WALNUT_00016469, WALNUT_00016477, WALNUT_00016479, WALNUT_00016487, WALNUT_00016497, WALNUT_00016503, WALNUT_00016505, WALNUT_00016549, WALNUT_00016560, WALNUT_00016572, WALNUT_00016575, WALNUT_00016597, WALNUT_00016599, WALNUT_00016606, WALNUT_00016617, WALNUT_00016618, WALNUT_00016622, WALNUT_00016664, WALNUT_00016678, WALNUT_00016680, WALNUT_00016696, WALNUT_00016700,
WALNUT_00016703, WALNUT_00016709, WALNUT_00016734, WALNUT_00016750, WALNUT_00016755, WALNUT_00016770, WALNUT_00016781, WALNUT_00016789, WALNUT_00016815, WALNUT_00016844, WALNUT_00016872, WALNUT_00016873, WALNUT_00016877, WALNUT_00016880, WALNUT_00016900, WALNUT_00016915, WALNUT_00016918, WALNUT_00016938, WALNUT_00016948, WALNUT_00016951, WALNUT_00016983, WALNUT_00016989, WALNUT_00016992, WALNUT_00017015, WALNUT_00017027,
WALNUT_00017035, WALNUT_00017048, WALNUT_00017049, WALNUT_00017111, WALNUT_00017112, WALNUT_00017175, WALNUT_00017211, WALNUT_00017218, WALNUT_00017274, WALNUT_00017276, WALNUT_00017277, WALNUT_00017280, WALNUT_00017281, WALNUT_00017286, WALNUT_00017289, WALNUT_00017293, WALNUT_00017300, WALNUT_00017325, WALNUT_00017352, WALNUT_00017381, WALNUT_00017382, WALNUT_00017403, WALNUT_00017414, WALNUT_00017456, WALNUT_00017468,
WALNUT_00017480, WALNUT_00017504, WALNUT_00017516, WALNUT_00017519, WALNUT_00017524, WALNUT_00017538, WALNUT_00017539, WALNUT_00017542, WALNUT_00017543, WALNUT_00017568, WALNUT_00017598, WALNUT_00017604, WALNUT_00017612, WALNUT_00017615, WALNUT_00017636, WALNUT_00017654, WALNUT_00017693, WALNUT_00017718, WALNUT_00017724, WALNUT_00017731, WALNUT_00017740, WALNUT_00017756, WALNUT_00017762, WALNUT_00017763, WALNUT_00017773,
WALNUT_00017774, WALNUT_00017775, WALNUT_00017776, WALNUT_00017778, WALNUT_00017779, WALNUT_00017790, WALNUT_00017805, WALNUT_00017814, WALNUT_00017816, WALNUT_00017818, WALNUT_00017819, WALNUT_00017851, WALNUT_00017854, WALNUT_00017869, WALNUT_00017874, WALNUT_00017883, WALNUT_00017913, WALNUT_00017926, WALNUT_00017930, WALNUT_00017948, WALNUT_00017957, WALNUT_00017971, WALNUT_00017975, WALNUT_00017987, WALNUT_00017992,
WALNUT_00017998, WALNUT_00017999, WALNUT_00018004, WALNUT_00018014, WALNUT_00018026, WALNUT_00018031, WALNUT_00018037, WALNUT_00018046, WALNUT_00018059, WALNUT_00018064, WALNUT_00018075, WALNUT_00018081, WALNUT_00018083, WALNUT_00018086, WALNUT_00018093, WALNUT_00018113, WALNUT_00018126, WALNUT_00018164, WALNUT_00018165, WALNUT_00018166, WALNUT_00018170, WALNUT_00018172, WALNUT_00018174, WALNUT_00018226, WALNUT_00018243,
WALNUT_00018244, WALNUT_00018246, WALNUT_00018247, WALNUT_00018267, WALNUT_00018272, WALNUT_00018325, WALNUT_00018330, WALNUT_00018338, WALNUT_00018342, WALNUT_00018345, WALNUT_00018349, WALNUT_00018369, WALNUT_00018390, WALNUT_00018404, WALNUT_00018424, WALNUT_00018453, WALNUT_00018473, WALNUT_00018484, WALNUT_00018496, WALNUT_00018516, WALNUT_00018525, WALNUT_00018551, WALNUT_00018566, WALNUT_00018593, WALNUT_00018599,
WALNUT_00018624, WALNUT_00018629, WALNUT_00018632, WALNUT_00018676, WALNUT_00018684, WALNUT_00018732, WALNUT_00018734, WALNUT_00018737, WALNUT_00018750, WALNUT_00018753, WALNUT_00018756, WALNUT_00018764, WALNUT_00018774, WALNUT_00018791, WALNUT_00018809, WALNUT_00018819, WALNUT_00018822, WALNUT_00018825, WALNUT_00018830, WALNUT_00018839, WALNUT_00018841, WALNUT_00018846, WALNUT_00018865, WALNUT_00018867, WALNUT_00018871,
WALNUT_00018879, WALNUT_00018895, WALNUT_00018899, WALNUT_00018907, WALNUT_00018918, WALNUT_00018932, WALNUT_00018938, WALNUT_00018950, WALNUT_00018984, WALNUT_00018998, WALNUT_00018999, WALNUT_00019004, WALNUT_00019015, WALNUT_00019021, WALNUT_00019030, WALNUT_00019042, WALNUT_00019043, WALNUT_00019056, WALNUT_00019059, WALNUT_00019063, WALNUT_00019066, WALNUT_00019083, WALNUT_00019085, WALNUT_00019095, WALNUT_00019103,
WALNUT_00019124, WALNUT_00019133, WALNUT_00019140, WALNUT_00019142, WALNUT_00019150, WALNUT_00019154, WALNUT_00019171, WALNUT_00019186, WALNUT_00019190, WALNUT_00019191, WALNUT_00019205, WALNUT_00019223, WALNUT_00019236, WALNUT_00019275, WALNUT_00019283, WALNUT_00019287, WALNUT_00019302, WALNUT_00019309, WALNUT_00019316, WALNUT_00019327, WALNUT_00019336, WALNUT_00019346, WALNUT_00019369, WALNUT_00019374, WALNUT_00019376,
WALNUT_00019383, WALNUT_00019386, WALNUT_00019392, WALNUT_00019399, WALNUT_00019407, WALNUT_00019410, WALNUT_00019416, WALNUT_00019422, WALNUT_00019424, WALNUT_00019442, WALNUT_00019446, WALNUT_00019453, WALNUT_00019454, WALNUT_00019455, WALNUT_00019456, WALNUT_00019466, WALNUT_00019467, WALNUT_00019515, WALNUT_00019523, WALNUT_00019564, WALNUT_00019565, WALNUT_00019588, WALNUT_00019595, WALNUT_00019602, WALNUT_00019606,
WALNUT_00019612, WALNUT_00019627, WALNUT_00019632, WALNUT_00019637, WALNUT_00019645, WALNUT_00019649, WALNUT_00019664, WALNUT_00019668, WALNUT_00019678, WALNUT_00019696, WALNUT_00019703, WALNUT_00019712, WALNUT_00019715, WALNUT_00019732, WALNUT_00019734, WALNUT_00019781, WALNUT_00019782, WALNUT_00019796, WALNUT_00019799, WALNUT_00019811, WALNUT_00019816, WALNUT_00019817, WALNUT_00019820, WALNUT_00019826, WALNUT_00019841,
WALNUT_00019874, WALNUT_00019877, WALNUT_00019879, WALNUT_00019905, WALNUT_00019914, WALNUT_00019929, WALNUT_00019940, WALNUT_00019946, WALNUT_00019951, WALNUT_00019961, WALNUT_00019976, WALNUT_00019987, WALNUT_00019992, WALNUT_00019996, WALNUT_00020000, WALNUT_00020001, WALNUT_00020002, WALNUT_00020004, WALNUT_00020031, WALNUT_00020038, WALNUT_00020046, WALNUT_00020053, WALNUT_00020069, WALNUT_00020075, WALNUT_00020080,
WALNUT_00020087, WALNUT_00020088, WALNUT_00020108, WALNUT_00020110, WALNUT_00020117, WALNUT_00020140, WALNUT_00020143, WALNUT_00020152, WALNUT_00020156, WALNUT_00020160, WALNUT_00020162, WALNUT_00020170, WALNUT_00020181, WALNUT_00020185, WALNUT_00020189, WALNUT_00020191, WALNUT_00020198, WALNUT_00020200, WALNUT_00020204, WALNUT_00020211, WALNUT_00020214, WALNUT_00020222, WALNUT_00020226, WALNUT_00020243, WALNUT_00020252,
WALNUT_00020260, WALNUT_00020269, WALNUT_00020282, WALNUT_00020304, WALNUT_00020307, WALNUT_00020309, WALNUT_00020334, WALNUT_00020335, WALNUT_00020340, WALNUT_00020351, WALNUT_00020354, WALNUT_00020356, WALNUT_00020359, WALNUT_00020383, WALNUT_00020403, WALNUT_00020404, WALNUT_00020417, WALNUT_00020457, WALNUT_00020460, WALNUT_00020462, WALNUT_00020481, WALNUT_00020529, WALNUT_00020543, WALNUT_00020544, WALNUT_00020552,
WALNUT_00020557, WALNUT_00020564, WALNUT_00020569, WALNUT_00020571, WALNUT_00020611, WALNUT_00020612, WALNUT_00020617, WALNUT_00020642, WALNUT_00020663, WALNUT_00020665, WALNUT_00020697, WALNUT_00020732, WALNUT_00020742, WALNUT_00020743, WALNUT_00020756, WALNUT_00020763, WALNUT_00020783, WALNUT_00020830, WALNUT_00020836, WALNUT_00020845, WALNUT_00020862, WALNUT_00020863, WALNUT_00020871, WALNUT_00020875, WALNUT_00020881,
WALNUT_00020905, WALNUT_00020915, WALNUT_00020930, WALNUT_00020945, WALNUT_00020950, WALNUT_00020974, WALNUT_00021010, WALNUT_00021011, WALNUT_00021023, WALNUT_00021039, WALNUT_00021079, WALNUT_00021091, WALNUT_00021094, WALNUT_00021131, WALNUT_00021138, WALNUT_00021159, WALNUT_00021210, WALNUT_00021224, WALNUT_00021250, WALNUT_00021268, WALNUT_00021276, WALNUT_00021282, WALNUT_00021323, WALNUT_00021365, WALNUT_00021379,
WALNUT_00021400, WALNUT_00021408, WALNUT_00021409, WALNUT_00021428, WALNUT_00021433, WALNUT_00021436, WALNUT_00021470, WALNUT_00021477, WALNUT_00021489, WALNUT_00021493, WALNUT_00021494, WALNUT_00021504, WALNUT_00021505, WALNUT_00021515, WALNUT_00021516, WALNUT_00021538, WALNUT_00021544, WALNUT_00021557, WALNUT_00021574, WALNUT_00021584, WALNUT_00021619, WALNUT_00021623, WALNUT_00021636, WALNUT_00021641, WALNUT_00021671,
WALNUT_00021711, WALNUT_00021714, WALNUT_00021725, WALNUT_00021759, WALNUT_00021762, WALNUT_00021767, WALNUT_00021773, WALNUT_00021779, WALNUT_00021806, WALNUT_00021833, WALNUT_00021847, WALNUT_00021891, WALNUT_00021892, WALNUT_00021895, WALNUT_00021897, WALNUT_00021899, WALNUT_00021923, WALNUT_00021935, WALNUT_00021945, WALNUT_00021948, WALNUT_00021949, WALNUT_00021952, WALNUT_00021953, WALNUT_00021971, WALNUT_00021993,
WALNUT_00022013, WALNUT_00022019, WALNUT_00022030, WALNUT_00022060, WALNUT_00022063, WALNUT_00022070, WALNUT_00022085, WALNUT_00022086, WALNUT_00022099, WALNUT_00022161, WALNUT_00022180, WALNUT_00022235, WALNUT_00022247, WALNUT_00022253, WALNUT_00022259, WALNUT_00022261, WALNUT_00022270, WALNUT_00022276, WALNUT_00022296, WALNUT_00022300, WALNUT_00022305, WALNUT_00022313, WALNUT_00022331, WALNUT_00022343, WALNUT_00022368,
WALNUT_00022382, WALNUT_00022386, WALNUT_00022387, WALNUT_00022392, WALNUT_00022446, WALNUT_00022455, WALNUT_00022460, WALNUT_00022469, WALNUT_00022533, WALNUT_00022537, WALNUT_00022545, WALNUT_00022569, WALNUT_00022570, WALNUT_00022598, WALNUT_00022616, WALNUT_00022622, WALNUT_00022625, WALNUT_00022630, WALNUT_00022648, WALNUT_00022653, WALNUT_00022670, WALNUT_00022681, WALNUT_00022690, WALNUT_00022696, WALNUT_00022736,
WALNUT_00022747, WALNUT_00022765, WALNUT_00022774, WALNUT_00022784, WALNUT_00022793, WALNUT_00022798, WALNUT_00022823, WALNUT_00022824, WALNUT_00022832, WALNUT_00022843, WALNUT_00022844, WALNUT_00022854, WALNUT_00022861, WALNUT_00022884, WALNUT_00022897, WALNUT_00022905, WALNUT_00022915, WALNUT_00022923, WALNUT_00022926, WALNUT_00022938, WALNUT_00022940, WALNUT_00022968, WALNUT_00022977, WALNUT_00022990, WALNUT_00023021,
WALNUT_00023022, WALNUT_00023026, WALNUT_00023062, WALNUT_00023068, WALNUT_00023084, WALNUT_00023086, WALNUT_00023089, WALNUT_00023095, WALNUT_00023096, WALNUT_00023148, WALNUT_00023158, WALNUT_00023174, WALNUT_00023208, WALNUT_00023216, WALNUT_00023220, WALNUT_00023231, WALNUT_00023251, WALNUT_00023260, WALNUT_00023281, WALNUT_00023286, WALNUT_00023292, WALNUT_00023296, WALNUT_00023301, WALNUT_00023314, WALNUT_00023343,
WALNUT_00023345, WALNUT_00023347, WALNUT_00023353, WALNUT_00023386, WALNUT_00023395, WALNUT_00023397, WALNUT_00023403, WALNUT_00023413, WALNUT_00023428, WALNUT_00023440, WALNUT_00023471, WALNUT_00023480, WALNUT_00023493, WALNUT_00023517, WALNUT_00023521, WALNUT_00023523, WALNUT_00023531, WALNUT_00023537, WALNUT_00023578, WALNUT_00023591, WALNUT_00023615, WALNUT_00023616, WALNUT_00023626, WALNUT_00023632, WALNUT_00023637,
WALNUT_00023649, WALNUT_00023687, WALNUT_00023697, WALNUT_00023700, WALNUT_00023704, WALNUT_00023712, WALNUT_00023724, WALNUT_00023727, WALNUT_00023743, WALNUT_00023748, WALNUT_00023749, WALNUT_00023752, WALNUT_00023756, WALNUT_00023757, WALNUT_00023773, WALNUT_00023775, WALNUT_00023777, WALNUT_00023785, WALNUT_00023788, WALNUT_00023799, WALNUT_00023803, WALNUT_00023806, WALNUT_00023839, WALNUT_00023853, WALNUT_00023856,
WALNUT_00023860, WALNUT_00023902, WALNUT_00023909, WALNUT_00023911, WALNUT_00023925, WALNUT_00023938, WALNUT_00023948, WALNUT_00023967, WALNUT_00023974, WALNUT_00023982, WALNUT_00023987, WALNUT_00024001, WALNUT_00024031, WALNUT_00024044, WALNUT_00024060, WALNUT_00024072, WALNUT_00024092, WALNUT_00024096, WALNUT_00024104, WALNUT_00024105, WALNUT_00024109, WALNUT_00024115, WALNUT_00024121, WALNUT_00024145, WALNUT_00024149,
WALNUT_00024156, WALNUT_00024160, WALNUT_00024164, WALNUT_00024166, WALNUT_00024169, WALNUT_00024171, WALNUT_00024179, WALNUT_00024204, WALNUT_00024235, WALNUT_00024248, WALNUT_00024252, WALNUT_00024260, WALNUT_00024277, WALNUT_00024291, WALNUT_00024299, WALNUT_00024308, WALNUT_00024360, WALNUT_00024370, WALNUT_00024392, WALNUT_00024394, WALNUT_00024409, WALNUT_00024450, WALNUT_00024461, WALNUT_00024463, WALNUT_00024476,
WALNUT_00024481, WALNUT_00024482, WALNUT_00024485, WALNUT_00024486, WALNUT_00024500, WALNUT_00024516, WALNUT_00024538, WALNUT_00024568, WALNUT_00024577, WALNUT_00024581, WALNUT_00024598, WALNUT_00024658, WALNUT_00024662, WALNUT_00024687, WALNUT_00024701, WALNUT_00024740, WALNUT_00024764, WALNUT_00024781, WALNUT_00024784, WALNUT_00024817, WALNUT_00024845, WALNUT_00024858, WALNUT_00024870, WALNUT_00024907, WALNUT_00024969,
WALNUT_00024975, WALNUT_00024980, WALNUT_00025004, WALNUT_00025016, WALNUT_00025023, WALNUT_00025024, WALNUT_00025040, WALNUT_00025053, WALNUT_00025054, WALNUT_00025063, WALNUT_00025089, WALNUT_00025108, WALNUT_00025117, WALNUT_00025128, WALNUT_00025138, WALNUT_00025150, WALNUT_00025158, WALNUT_00025169, WALNUT_00025172, WALNUT_00025179, WALNUT_00025190, WALNUT_00025191, WALNUT_00025203, WALNUT_00025204, WALNUT_00025236,
WALNUT_00025254, WALNUT_00025256, WALNUT_00025257, WALNUT_00025259, WALNUT_00025263, WALNUT_00025268, WALNUT_00025331, WALNUT_00025336, WALNUT_00025363, WALNUT_00025387, WALNUT_00025420, WALNUT_00025441, WALNUT_00025442, WALNUT_00025475, WALNUT_00025482, WALNUT_00025487, WALNUT_00025494, WALNUT_00025517, WALNUT_00025520, WALNUT_00025530, WALNUT_00025534, WALNUT_00025548, WALNUT_00025607, WALNUT_00025610, WALNUT_00025631,
WALNUT_00025633, WALNUT_00025661, WALNUT_00025662, WALNUT_00025682, WALNUT_00025702, WALNUT_00025709, WALNUT_00025711, WALNUT_00025715, WALNUT_00025719, WALNUT_00025722, WALNUT_00025734, WALNUT_00025752, WALNUT_00025756, WALNUT_00025758, WALNUT_00025776, WALNUT_00025797, WALNUT_00025833, WALNUT_00025852, WALNUT_00025865, WALNUT_00025869, WALNUT_00025898, WALNUT_00025900, WALNUT_00025926, WALNUT_00025932, WALNUT_00025936,
WALNUT_00025950, WALNUT_00025954, WALNUT_00025987, WALNUT_00025989, WALNUT_00026001, WALNUT_00026012, WALNUT_00026018, WALNUT_00026022, WALNUT_00026044, WALNUT_00026062, WALNUT_00026089, WALNUT_00026090, WALNUT_00026096, WALNUT_00026097, WALNUT_00026098, WALNUT_00026104, WALNUT_00026108, WALNUT_00026110, WALNUT_00026121, WALNUT_00026149, WALNUT_00026168, WALNUT_00026173, WALNUT_00026181, WALNUT_00026184, WALNUT_00026198,
WALNUT_00026211, WALNUT_00026219, WALNUT_00026229, WALNUT_00026251, WALNUT_00026286, WALNUT_00026289, WALNUT_00026305, WALNUT_00026336, WALNUT_00026438, WALNUT_00026442, WALNUT_00026472, WALNUT_00026503, WALNUT_00026507, WALNUT_00026509, WALNUT_00026543, WALNUT_00026561, WALNUT_00026564, WALNUT_00026565, WALNUT_00026566, WALNUT_00026575, WALNUT_00026578, WALNUT_00026579, WALNUT_00026595, WALNUT_00026596, WALNUT_00026599,
WALNUT_00026609, WALNUT_00026616, WALNUT_00026631, WALNUT_00026646, WALNUT_00026655, WALNUT_00026659, WALNUT_00026664, WALNUT_00026686, WALNUT_00026692, WALNUT_00026695, WALNUT_00026721, WALNUT_00026722, WALNUT_00026738, WALNUT_00026743, WALNUT_00026766, WALNUT_00026773, WALNUT_00026775, WALNUT_00026781, WALNUT_00026794, WALNUT_00026799, WALNUT_00026810, WALNUT_00026813, WALNUT_00026821, WALNUT_00026835, WALNUT_00026839,
WALNUT_00026859, WALNUT_00026866, WALNUT_00026870, WALNUT_00026884, WALNUT_00026906, WALNUT_00026908, WALNUT_00026911, WALNUT_00026938, WALNUT_00026974, WALNUT_00026976, WALNUT_00026992, WALNUT_00026999, WALNUT_00027030, WALNUT_00027040, WALNUT_00027060, WALNUT_00027062, WALNUT_00027099, WALNUT_00027103, WALNUT_00027119, WALNUT_00027124, WALNUT_00027127, WALNUT_00027147, WALNUT_00027169, WALNUT_00027172, WALNUT_00027176,
WALNUT_00027183, WALNUT_00027184, WALNUT_00027200, WALNUT_00027201, WALNUT_00027207, WALNUT_00027263, WALNUT_00027265, WALNUT_00027301, WALNUT_00027303, WALNUT_00027313, WALNUT_00027336, WALNUT_00027351, WALNUT_00027355, WALNUT_00027384, WALNUT_00027385, WALNUT_00027408, WALNUT_00027422, WALNUT_00027424, WALNUT_00027429, WALNUT_00027460, WALNUT_00027478, WALNUT_00027518, WALNUT_00027519, WALNUT_00027569, WALNUT_00027595,
WALNUT_00027596, WALNUT_00027597, WALNUT_00027618, WALNUT_00027634, WALNUT_00027679, WALNUT_00027680, WALNUT_00027686, WALNUT_00027704, WALNUT_00027705, WALNUT_00027710, WALNUT_00027725, WALNUT_00027726, WALNUT_00027728, WALNUT_00027750, WALNUT_00027753, WALNUT_00027755, WALNUT_00027758, WALNUT_00027769, WALNUT_00027777, WALNUT_00027799, WALNUT_00027807, WALNUT_00027819, WALNUT_00027820, WALNUT_00027823, WALNUT_00027831,
WALNUT_00027897, WALNUT_00027950, WALNUT_00027955, WALNUT_00027965, WALNUT_00027973, WALNUT_00028002, WALNUT_00028003, WALNUT_00028015, WALNUT_00028017, WALNUT_00028018, WALNUT_00028034, WALNUT_00028065, WALNUT_00028070, WALNUT_00028074, WALNUT_00028164, WALNUT_00028166, WALNUT_00028182, WALNUT_00028185, WALNUT_00028192, WALNUT_00028236, WALNUT_00028245, WALNUT_00028256, WALNUT_00028267, WALNUT_00028293, WALNUT_00028333,
WALNUT_00028336, WALNUT_00028357, WALNUT_00028366, WALNUT_00028396, WALNUT_00028410, WALNUT_00028414, WALNUT_00028450, WALNUT_00028452, WALNUT_00028459, WALNUT_00028460, WALNUT_00028468, WALNUT_00028477, WALNUT_00028489, WALNUT_00028494, WALNUT_00028509, WALNUT_00028510, WALNUT_00028516, WALNUT_00028539, WALNUT_00028546, WALNUT_00028549, WALNUT_00028551, WALNUT_00028555, WALNUT_00028564, WALNUT_00028571, WALNUT_00028602,
WALNUT_00028608, WALNUT_00028627, WALNUT_00028633, WALNUT_00028671, WALNUT_00028717, WALNUT_00028756, WALNUT_00028765, WALNUT_00028817, WALNUT_00028874, WALNUT_00028895, WALNUT_00028912, WALNUT_00028917, WALNUT_00028918, WALNUT_00028934, WALNUT_00028941, WALNUT_00028967, WALNUT_00028980, WALNUT_00028996, WALNUT_00029003, WALNUT_00029004, WALNUT_00029010, WALNUT_00029013, WALNUT_00029023, WALNUT_00029043, WALNUT_00029060,
WALNUT_00029077, WALNUT_00029078, WALNUT_00029088, WALNUT_00029099, WALNUT_00029106, WALNUT_00029121, WALNUT_00029134, WALNUT_00029144, WALNUT_00029146, WALNUT_00029154, WALNUT_00029155, WALNUT_00029190, WALNUT_00029213, WALNUT_00029269, WALNUT_00029282, WALNUT_00029287, WALNUT_00029289, WALNUT_00029294, WALNUT_00029320, WALNUT_00029361, WALNUT_00029377, WALNUT_00029384, WALNUT_00029391, WALNUT_00029410, WALNUT_00029413,
WALNUT_00029465, WALNUT_00029473, WALNUT_00029503, WALNUT_00029512, WALNUT_00029543, WALNUT_00029581, WALNUT_00029642, WALNUT_00029647, WALNUT_00029694, WALNUT_00029695, WALNUT_00029710, WALNUT_00029754, WALNUT_00029789, WALNUT_00029794, WALNUT_00029835, WALNUT_00029836, WALNUT_00029838, WALNUT_00029847, WALNUT_00029876, WALNUT_00029888, WALNUT_00029893, WALNUT_00029908, WALNUT_00030004, WALNUT_00030018, WALNUT_00030040,
WALNUT_00030052, WALNUT_00030059, WALNUT_00030063, WALNUT_00030091, WALNUT_00030121, WALNUT_00030138, WALNUT_00030162, WALNUT_00030167, WALNUT_00030199, WALNUT_00030255, WALNUT_00030273, WALNUT_00030339, WALNUT_00030343, WALNUT_00030362, WALNUT_00030366, WALNUT_00030418, WALNUT_00030446, WALNUT_00030447, WALNUT_00030448, WALNUT_00030464, WALNUT_00030491, WALNUT_00030496, WALNUT_00030505, WALNUT_00030507, WALNUT_00030558,
WALNUT_00030559, WALNUT_00030612, WALNUT_00030622, WALNUT_00030640, WALNUT_00030654, WALNUT_00030658, WALNUT_00030677, WALNUT_00030723, WALNUT_00030747, WALNUT_00030773, WALNUT_00030774, WALNUT_00030779, WALNUT_00030817, WALNUT_00030823, WALNUT_00030834, WALNUT_00030869, WALNUT_00030872, WALNUT_00030916, WALNUT_00030919, WALNUT_00030935, WALNUT_00030947, WALNUT_00030970, WALNUT_00030976, WALNUT_00030985, WALNUT_00031003,
WALNUT_00031019, WALNUT_00031077, WALNUT_00031112, WALNUT_00031115, WALNUT_00031148, WALNUT_00031156, WALNUT_00031161, WALNUT_00031191, WALNUT_00031196, WALNUT_00031235, WALNUT_00031243, WALNUT_00031251, WALNUT_00031253, WALNUT_00031290, WALNUT_00031299, WALNUT_00031317, WALNUT_00031350, WALNUT_00031374, WALNUT_00031437, WALNUT_00031449, WALNUT_00031458, WALNUT_00031464, WALNUT_00031482, WALNUT_00031497, WALNUT_00031507,
WALNUT_00031526, WALNUT_00031539, WALNUT_00031545, WALNUT_00031610, WALNUT_00031617, WALNUT_00031651, WALNUT_00031678, WALNUT_00031699, WALNUT_00031740, WALNUT_00031765, WALNUT_00031795, WALNUT_00031811, WALNUT_00031846, WALNUT_00031847, WALNUT_00031857, WALNUT_00031930, WALNUT_00031932, WALNUT_00031967, WALNUT_00031972, WALNUT_00032002, WALNUT_00032046, WALNUT_00032076, WALNUT_00032113, WALNUT_00032114, WALNUT_00032123,
WALNUT_00032162, WALNUT_00032175, WALNUT_00032237, WALNUT_00032240, WALNUT_00032276, WALNUT_00032370, WALNUT_00032420
